Lipoprotein biosynthesis (N-acyl transfer) in Nostoc sphaeroides CCNUC1

Class: Protein modification. Proteins placed by automatic annotation (unreviewed entries).

Member: apolipoprotein N-acyltransferase (EC 2.3.1.269). Genes: lnt (GXM_01959, A0A5P8VVV2)
  N-terminal S-1,2-diacyl-sn-glyceryl-L-cysteinyl-[lipoprotein] + a glycerophospholipid = N-acyl-S-1,2-diacyl-sn-glyceryl-L-cysteinyl-[lipoprotein] + a 2-acyl-sn-glycero-3-phospholipid + H(+) [RHEA:48228]
